Organism: Gallibacterium genomosp. 3. Proteins placed by automatic annotation (unreviewed entries).

Member: D-alanine--D-alanine ligase (EC 6.3.2.4). Genes: ddl (QV01_06800, A0A1A7NQ13)
  2 D-alanine + ATP = D-alanyl-D-alanine + ADP + phosphate + H(+) [RHEA:11224]
Member: UDP-N-acetylmuramate dehydrogenase (EC 1.3.1.98). Genes: murB (QV01_04030, A0A1A7NTH3)
  UDP-N-acetyl-alpha-D-muramate + NADP(+) = UDP-N-acetyl-3-O-(1-carboxyvinyl)-alpha-D-glucosamine + NADPH + H(+) [RHEA:12248]
Member: glutamate racemase (EC 5.1.1.3). Genes: murI (QV01_06545, A0A1A7NNT2)
  L-glutamate = D-glutamate [RHEA:12813]
Member: UDP-N-acetylmuramoyl-L-alanine--D-glutamate ligase (EC 6.3.2.9). Genes: murD (QV01_06780, A0A1A7NRT6)
  UDP-N-acetyl-alpha-D-muramoyl-L-alanine + D-glutamate + ATP = UDP-N-acetyl-alpha-D-muramoyl-L-alanyl-D-glutamate + ADP + phosphate + H(+) [RHEA:16429]
Member: UDP-N-acetylglucosamine 1-carboxyvinyltransferase (EC 2.5.1.7). Genes: murA (QV01_04270, A0A1A7Q7R0)
  phosphoenolpyruvate + UDP-N-acetyl-alpha-D-glucosamine = UDP-N-acetyl-3-O-(1-carboxyvinyl)-alpha-D-glucosamine + phosphate [RHEA:18681]
Member: UDP-N-acetylmuramate--L-alanine ligase (EC 6.3.2.8). Genes: murC (QV01_06795, A0A1A7NNJ0)
  UDP-N-acetyl-alpha-D-muramate + L-alanine + ATP = UDP-N-acetyl-alpha-D-muramoyl-L-alanine + ADP + phosphate + H(+) [RHEA:23372]
Member: UDP-N-acetylmuramoyl-L-alanyl-D-glutamate--2,6-diaminopimelate ligase (EC 6.3.2.13). Genes: murE (QV01_06765, A0A1A7NQB7)
  UDP-N-acetyl-alpha-D-muramoyl-L-alanyl-D-glutamate + meso-2,6-diaminopimelate + ATP = UDP-N-acetyl-alpha-D-muramoyl-L-alanyl-gamma-D-glutamyl-meso-2,6-diaminopimelate + ADP + phosphate + H(+) [RHEA:23676]
Member: peptidoglycan glycosyltransferase (EC 2.4.99.28). Genes: mrdB (QV01_07990, A0A1A7NNT3), ftsW (QV01_06785, A0A1A7NQ37), QV01_05840 (A0A1A7NQX8), mtgA (QV01_04930, A0A1A7NS10), mrcB (QV01_00325, A0A1A7NWB9)
  [GlcNAc-(1->4)-Mur2Ac(oyl-L-Ala-gamma-D-Glu-L-Lys-D-Ala-D-Ala)](n)-di-trans,octa-cis-undecaprenyl diphosphate + beta-D-GlcNAc-(1->4)-Mur2Ac(oyl-L-Ala-gamma-D-Glu-L-Lys-D-Ala-D-Ala)-di-trans,octa-cis-undecaprenyl diphosphate = [GlcNAc-(1->4)-Mur2Ac(oyl-L-Ala-gamma-D-Glu-L-Lys-D-Ala-D-Ala)](n+1)-di-trans,octa-cis-undecaprenyl diphosphate + di-trans,octa-cis-undecaprenyl diphosphate + H(+) [RHEA:23708]
Member: UDP-N-acetylmuramoyl-tripeptide--D-alanyl-D-alanine ligase (EC 6.3.2.10). Genes: murF (QV01_06770, A0A1A7NNI5)
  D-alanyl-D-alanine + UDP-N-acetyl-alpha-D-muramoyl-L-alanyl-gamma-D-glutamyl-meso-2,6-diaminopimelate + ATP = UDP-N-acetyl-alpha-D-muramoyl-L-alanyl-gamma-D-glutamyl-meso-2,6-diaminopimeloyl-D-alanyl-D-alanine + ADP + phosphate + H(+) [RHEA:28374]
Member: phospho-N-acetylmuramoyl-pentapeptide-transferase (EC 2.7.8.13). Genes: mraY (QV01_06775, A0A1A7NQ08)
  UDP-N-acetyl-alpha-D-muramoyl-L-alanyl-gamma-D-glutamyl-meso-2,6-diaminopimeloyl-D-alanyl-D-alanine + di-trans,octa-cis-undecaprenyl phosphate = di-trans,octa-cis-undecaprenyl diphospho-N-acetyl-alpha-D-muramoyl-L-alanyl-D-glutamyl-meso-2,6-diaminopimeloyl-D-alanyl-D-alanine + UMP [RHEA:28386]
Member: undecaprenyldiphospho-muramoylpentapeptide beta-N-acetylglucosaminyltransferase (EC 2.4.1.227). Genes: murG (QV01_06790, A0A1A7NQC2)
  di-trans,octa-cis-undecaprenyl diphospho-N-acetyl-alpha-D-muramoyl-L-alanyl-D-glutamyl-meso-2,6-diaminopimeloyl-D-alanyl-D-alanine + UDP-N-acetyl-alpha-D-glucosamine = di-trans,octa-cis-undecaprenyl diphospho-[N-acetyl-alpha-D-glucosaminyl-(1->4)]-N-acetyl-alpha-D-muramoyl-L-alanyl-D-glutamyl-meso-2,6-diaminopimeloyl-D-alanyl-D-alanine + UDP + H(+) [RHEA:31227]
Other members. Genes: QV01_07980 (A0A1A7NNS6), mrdA (QV01_07995, A0A1A7NP27), ftsI (QV01_06760, A0A1A7NQ32), murJ (QV01_03890, A0A1A7NUU2), QV01_09335 (A0A1A7PN57)

Pathway: peptidoglycan biosynthesis (cell wall biogenesis) in Gallibacterium genomosp. 3.
